NAD Metabolism in Carnobacterium pleistocenium FTR1
Subsystem of EMBL GEMs Carnobacterium pleistocenium FTR1, a genome-scale metabolic model of Carnobacterium pleistocenium FTR1. It holds 4 reactions and 3 genes.
The model file names no subsystems; reactions are grouped by the subsystem or pathway that their identifiers have in BiGG, VMH, KEGG or MetaCyc, so a group may be only a fragment of its pathway.

1. Nicotinamide ribonucleotide phosphohydrolase, EC 3.1.3.5
   H2O + NMN -> Phosphate + N Ribosylnicotinamide C11H15N2O5  (cytosol)
   Genes: WP_035054141.1

2. Purine nucleoside phosphorylase, EC 2.4.2.1
   Phosphate + N Ribosylnicotinamide C11H15N2O5 <-> H+ + Nicotinamide + Alpha-D-Ribose 1-phosphate  (cytosol)
   Genes: WP_035053032.1 or WP_035053221.1

3. Nicotinate D-ribonucleotide synthase (ATP), EC 2.7.1.173
   ATP + Nicotinate D-ribonucleoside -> ADP + H+ + Nicotinate D-ribonucleotide  (cytosol)
   Genes: WP_035054141.1

4. 5'-nucleotidase, EC 3.1.3.5
   H2O + Nicotinate D-ribonucleotide -> Phosphate + Nicotinate D-ribonucleoside  (cytosol)
   Genes: WP_035054141.1

Genes: WP_035054141.1, WP_035053032.1, WP_035053221.1